A KEGG organism pathway
Organism: Pungitius pungitius (ninespine stickleback) (Eukaryotes > Animals > Fishes > other Teleostei)
Projected from a reference pathway through KEGG orthologs, so not all of it need apply to this organism.

Interactions and regulation (reference wiring, genes placed by orthology):
- csnk1e/119219903 [CSNK1E] phosphorylates per2/119218880 [PER2].
- per2/119218880 [PER2] activates the complex of csnk1e/119219903 [CSNK1E] + per2/119218880 [PER2].
- The complex of csnk1e/119219903 [CSNK1E] + per2/119218880 [PER2] changes state to the complex of csnk1e/119219903 [CSNK1E] + per2/119218880 [PER2].
- The complex of csnk1e/119219903 [CSNK1E] + per2/119218880 [PER2] changes state to the complex of csnk1e/119219903 [CSNK1E] + per2/119218880 [PER2].
- The complex of csnk1e/119219903 [CSNK1E] + per2/119218880 [PER2] inhibits the complex of bmal1a/119211548 [ARNTL] + clockb.
- The complex of bmal1a/119211548 [ARNTL] + clockb induces expression of per2/119218880 [PER2] and dbpb group (dbpb, hlfb, dbpa, hlfa).
- dbpb group induces expression of clockb and bmal1a/119211548 [ARNTL].
- The complex of lsm12b + atxn2l/atxn2/119212595 [ATXN2] indirectly activates per2/119218880 [PER2].

Genes:
- clockb (119217783): clock circadian regulator b isoform X1 [K02223; EC 2.3.1.48]
- bmal1a (119195696): aryl hydrocarbon receptor nuclear translocator-like 1a [K02296]
- 119211548: aryl hydrocarbon receptor nuclear translocator-like protein 1 isoform X1 [K02296]
- per2 (119209697): period circadian protein homolog 2 isoform X1 [K02633]
- 119218880: period circadian protein homolog 2-like [K02633]
- gsk3ba (119228572): glycogen synthase kinase-3 beta isoform X1 [K03083; EC 2.7.11.26]
- csnk1e (119213123): casein kinase I [K08960; EC 2.7.11.1]
- 119219903: casein kinase I [K08960; EC 2.7.11.1]
- dbpb (119197956): LOW QUALITY PROTEIN: D site albumin promoter binding protein b [K09057]
- hlfb (119213020): HLF transcription factor, PAR bZIP family member b isoform X1 [K09057]
- dbpa (119218984): D site albumin promoter binding protein a [K09057]
- hlfa (119220333): HLF transcription factor, PAR bZIP family member a [K09057]
- 119212595: ataxin-2 [K23625]
- atxn2l (119220938): ataxin-2 [K23625]
- atxn2 (119224981): ataxin-2 [K23625]
- lsm12b (119212945): protein LSM12 [K23643]

This pathway is Circadian rhythm - fly - Pungitius pungitius (ninespine stickleback).
KEGG pathway ppug04711
Class: Organismal Systems > Environmental adaptation

Circadian rhythm is an internal biological clock, which enables to sustain an approximately 24-hour rhythm in the absence of environmental cues. In the fruit fly Drosophila melanogaster, seven genes that contribute to the central clock function are known: period (per), timeless (tim), Clock (Clk), cycle (cyc), vrille (vri), double-time (dbt), and shaggy (sgg). The core of the circadian clock consists of molecular feedback loops where per and tim gene products (PER and TIM proteins) eventually turn off their own transcription. The CLK/CYC heterodimer activates transcription of per and tim genes, while the PER and TIM repressor proteins accumulate in the cytoplasm. After nuclear entry of PER and TIM, transcription is inhibited by direct binding of the PER/TIM heterodimer to the CLK/CYC heterodimer. This shutoff lasts until the PER and TIM proteins are degraded allowing a new round of transcription to occur.
